Ubiquinone biosynthesis in Caballeronia concitans

Class: Cofactor biosynthesis. Proteins placed by automatic annotation (unreviewed entries).

Member: chorismate lyase (EC 4.1.3.40). Genes: ubiC (AWB72_01073, A0A658QSW4)
  chorismate = 4-hydroxybenzoate + pyruvate [RHEA:16505]
Member: 4-hydroxybenzoate polyprenyltransferase (EC 2.5.1.39). Genes: ubiA (AWB72_00614, A0A658QRL1)
  all-trans-octaprenyl diphosphate + 4-hydroxybenzoate = 4-hydroxy-3-(all-trans-octaprenyl)benzoate + diphosphate [RHEA:27782]
Member: 2-methoxy-6-polyprenyl-1,4-benzoquinol methylase (EC 2.1.1.201); demethylmenaquinone methyltransferase (EC 2.1.1.163). Genes: ubiE (AWB72_00538, A0A658QRB9)
  a 2-methoxy-6-(all-trans-polyprenyl)benzene-1,4-diol + S-adenosyl-L-methionine = a 5-methoxy-2-methyl-3-(all-trans-polyprenyl)benzene-1,4-diol + S-adenosyl-L-homocysteine + H(+) [RHEA:28286]
  a 2-demethylmenaquinol + S-adenosyl-L-methionine = a menaquinol + S-adenosyl-L-homocysteine + H(+) [RHEA:42640]
Member: 4-hydroxy-3-polyprenylbenzoate decarboxylase (EC 4.1.1.98). Genes: ubiD (AWB72_00949, A0A658QSJ8)
  a 4-hydroxy-3-(all-trans-polyprenyl)benzoate + H(+) = a 2-(all-trans-polyprenyl)phenol + CO2 [RHEA:41680]
Member: 3-demethylubiquinol 3-O-methyltransferase (EC 2.1.1.64); 2-polyprenyl-6-hydroxyphenol methylase (EC 2.1.1.222). Genes: ubiG (AWB72_03261, A0A658QYY4)
  a 3-demethylubiquinol + S-adenosyl-L-methionine = a ubiquinol + S-adenosyl-L-homocysteine + H(+) [RHEA:44380]
  a 3-(all-trans-polyprenyl)benzene-1,2-diol + S-adenosyl-L-methionine = a 2-methoxy-6-(all-trans-polyprenyl)phenol + S-adenosyl-L-homocysteine + H(+) [RHEA:31411]
Member: 3-demethoxyubiquinol 3-hydroxylase (EC 1.14.99.60). Genes: coq7 (AWB72_04090, A0A658R1A2)
  a 5-methoxy-2-methyl-3-(all-trans-polyprenyl)benzene-1,4-diol + AH2 + O2 = a 3-demethylubiquinol + A + H2O [RHEA:50908]
Other members. Genes: ubiK (AWB72_00435, A0A658QR70), ubiB (AWB72_00541, A0A658QRC6), AWB72_00583 (A0A658QRG7), ubiJ (AWB72_00540, A0A658QRI3), AWB72_05390 (A0A658R4U3)
